Glycolysis / Gluconeogenesis - Verrucomicrobium sp. GAS474
KEGG pathway veg00010
Organism: Verrucomicrobium sp. GAS474 (Prokaryotes > Bacteria > Verrucomicrobiota > Verrucomicrobium)
Projected from a reference pathway through KEGG orthologs, so not all of it need apply to this organism.
Class: Metabolism > Carbohydrate metabolism

Glycolysis is the process of converting glucose into pyruvate and generating small amounts of ATP (energy) and NADH (reducing power). It is a central pathway that produces important precursor metabolites: six-carbon compounds of glucose-6P and fructose-6P and three-carbon compounds of glycerone-P, glyceraldehyde-3P, glycerate-3P, phosphoenolpyruvate, and pyruvate. Acetyl-CoA, another important precursor metabolite, is produced by oxidative decarboxylation of pyruvate. When the enzyme genes of this pathway are examined in completely sequenced genomes, the reaction steps of three-carbon compounds from glycerone-P to pyruvate form a conserved core module, which is found in almost all organisms and which sometimes contains operon structures in bacterial genomes. Gluconeogenesis is a synthesis pathway of glucose from noncarbohydrate precursors. It is essentially a reversal of glycolysis with minor variations of alternative paths.

## Glycolysis (Embden-Meyerhof pathway), glucose => pyruvate (module M00001, complete in this genome)
(1) alpha-D-Glucose => alpha-D-Glucose 6-phosphate. Polyphosphate + alpha-D-Glucose <=> Polyphosphate + alpha-D-Glucose 6-phosphate (R02189, EC 2.7.1.63). Catalysed by polyphosphate glucokinase: SAMN05444156_2298.
(2) alpha-D-Glucose 6-phosphate <=> D-Fructose 6-phosphate (R13199, EC 5.3.1.9). Catalysed by glucose-6-phosphate isomerase: SAMN05444156_1593, SAMN05444156_2497; glucose-6-phosphate isomerase, archaeal: SAMN05444156_1267.
(3) D-Fructose 6-phosphate => D-Fructose 1,6-bisphosphate. ATP + D-Fructose 6-phosphate <=> ADP + D-Fructose 1,6-bisphosphate (R00756, EC 2.7.1.11). Catalysed by 6-phosphofructokinase 1: SAMN05444156_0230; ATP-dependent phosphofructokinase / diphosphate-dependent phosphofructokinase: SAMN05444156_2578.
(4) D-Fructose 1,6-bisphosphate <=> Glycerone phosphate + D-Glyceraldehyde 3-phosphate (R01068, EC 4.1.2.13). Catalysed by fructose-bisphosphate aldolase, class I: SAMN05444156_2498; fructose-bisphosphate aldolase, class II: SAMN05444156_1475.
(5) Glycerone phosphate <=> D-Glyceraldehyde 3-phosphate. D-Glyceraldehyde 3-phosphate <=> Glycerone phosphate (R01015, EC 5.3.1.1). Catalysed by triosephosphate isomerase (TIM): SAMN05444156_2655.
(6) D-Glyceraldehyde 3-phosphate <=> 3-Phospho-D-glyceroyl phosphate. D-Glyceraldehyde 3-phosphate + Orthophosphate + NAD+ <=> 3-Phospho-D-glyceroyl phosphate + NADH + H+ (R01061, EC 1.2.1.12). Catalysed by glyceraldehyde 3-phosphate dehydrogenase (phosphorylating): SAMN05444156_2657.
(7) 3-Phospho-D-glyceroyl phosphate <=> 3-Phospho-D-glycerate. ATP + 3-Phospho-D-glycerate <=> ADP + 3-Phospho-D-glyceroyl phosphate (R01512, EC 2.7.2.3). Catalysed by phosphoglycerate kinase: SAMN05444156_2656.
(8) 3-Phospho-D-glycerate <=> 2-Phospho-D-glycerate. 2-Phospho-D-glycerate <=> 3-Phospho-D-glycerate (R01518, EC 5.4.2.12). Catalysed by 2,3-bisphosphoglycerate-independent phosphoglycerate mutase: SAMN05444156_2959.
(9) 2-Phospho-D-glycerate <=> Phosphoenolpyruvate. 2-Phospho-D-glycerate <=> Phosphoenolpyruvate + H2O (R00658, EC 4.2.1.11). Catalysed by enolase 1/2/3: SAMN05444156_2533.
(10) Phosphoenolpyruvate => Pyruvate. ATP + Pyruvate <=> ADP + Phosphoenolpyruvate (R00200, EC 2.7.1.40). Catalysed by pyruvate kinase: SAMN05444156_0403, SAMN05444156_1800.

## Gluconeogenesis, oxaloacetate => fructose-6P (module M00003, complete in this genome)
(1) Oxaloacetate => Phosphoenolpyruvate. GTP + Oxaloacetate <=> GDP + Phosphoenolpyruvate + CO2 (R00431, EC 4.1.1.32). Catalysed by phosphoenolpyruvate carboxykinase (GTP): SAMN05444156_1379, SAMN05444156_2422. Alternatively: ITP + Oxaloacetate <=> IDP + Phosphoenolpyruvate + CO2 (R00726, EC 4.1.1.32). Catalysed by phosphoenolpyruvate carboxykinase (GTP): SAMN05444156_1379, SAMN05444156_2422.
(2) Phosphoenolpyruvate <=> 2-Phospho-D-glycerate. Reaction R00658 (SAMN05444156_2533), as in step 9 of module M00001.
(3) 2-Phospho-D-glycerate <=> 3-Phospho-D-glycerate. Reaction R01518 (SAMN05444156_2959), as in step 8 of module M00001.
(4) 3-Phospho-D-glycerate <=> 3-Phospho-D-glyceroyl phosphate. Reaction R01512 (SAMN05444156_2656), as in step 7 of module M00001.
(5) 3-Phospho-D-glyceroyl phosphate <=> D-Glyceraldehyde 3-phosphate. Reaction R01061 (SAMN05444156_2657), as in step 6 of module M00001.
(6) D-Glyceraldehyde 3-phosphate <=> Glycerone phosphate. Reaction R01015 (SAMN05444156_2655), as in step 5 of module M00001.
(7) Glycerone phosphate + D-Glyceraldehyde 3-phosphate <=> D-Fructose 1,6-bisphosphate. Reaction R01068 (SAMN05444156_2498, SAMN05444156_1475), as in step 4 of module M00001.
(8) D-Fructose 1,6-bisphosphate => D-Fructose 6-phosphate. D-Fructose 1,6-bisphosphate + H2O <=> D-Fructose 6-phosphate + Orthophosphate (R00762, EC 3.1.3.11). Catalysed by fructose-1,6-bisphosphatase II: SAMN05444156_0592.

## Pyruvate oxidation, pyruvate => acetyl-CoA (module M00307, complete in this genome)
(1) Pyruvate + Thiamin diphosphate => 2-(alpha-Hydroxyethyl)thiamine diphosphate. Pyruvate + Thiamin diphosphate <=> 2-(alpha-Hydroxyethyl)thiamine diphosphate + CO2 (R00014, EC 1.2.4.1). Catalysed by pyruvate dehydrogenase E1 component subunit alpha: SAMN05444156_1316; pyruvate dehydrogenase E1 component subunit beta: SAMN05444156_1315.
(2) 2-(alpha-Hydroxyethyl)thiamine diphosphate + Enzyme N6-(lipoyl)lysine <=> [Dihydrolipoyllysine-residue acetyltransferase] S-acetyldihydrolipoyllysine + Thiamin diphosphate (R03270, EC 1.2.4.1). Catalysed by pyruvate dehydrogenase E1 component subunit alpha: SAMN05444156_1316; pyruvate dehydrogenase E1 component subunit beta: SAMN05444156_1315.
(3) [Dihydrolipoyllysine-residue acetyltransferase] S-acetyldihydrolipoyllysine <=> Acetyl-CoA + Enzyme N6-(dihydrolipoyl)lysine. Acetyl-CoA + Enzyme N6-(dihydrolipoyl)lysine <=> CoA + [Dihydrolipoyllysine-residue acetyltransferase] S-acetyldihydrolipoyllysine (R02569, EC 2.3.1.12). Catalysed by pyruvate dehydrogenase E2 component (dihydrolipoyllysine-residue acetyltransferase): SAMN05444156_1314.
- Alternative to steps 1-3: Pyruvate => Acetyl-CoA. Pyruvate + CoA + NAD+ <=> Acetyl-CoA + CO2 + NADH + H+ (R00209, EC 1.2.1.104). Catalysed by pyruvate dehydrogenase E1 component subunit alpha: SAMN05444156_1316; pyruvate dehydrogenase E1 component subunit beta: SAMN05444156_1315; dihydrolipoyl dehydrogenase: SAMN05444156_0683, SAMN05444156_1601; pyruvate dehydrogenase E2 component (dihydrolipoyllysine-residue acetyltransferase): SAMN05444156_1314.
(4) Enzyme N6-(dihydrolipoyl)lysine <=> Enzyme N6-(lipoyl)lysine. Enzyme N6-(dihydrolipoyl)lysine + NAD+ <=> Enzyme N6-(lipoyl)lysine + NADH + H+ (R07618, EC 1.8.1.4). Catalysed by dihydrolipoyl dehydrogenase: SAMN05444156_0683, SAMN05444156_1601.

## Further reactions
- beta-D-Glucose => beta-D-Glucose 6-phosphate. Polyphosphate + beta-D-Glucose <=> Polyphosphate + beta-D-Glucose 6-phosphate (R02187, EC 2.7.1.63). Catalysed by polyphosphate glucokinase: SAMN05444156_2298.
- alpha-D-Glucose 6-phosphate <=> beta-D-Glucose 6-phosphate (R02739, EC 5.3.1.9). Catalysed by glucose-6-phosphate isomerase: SAMN05444156_1593, SAMN05444156_2497; glucose-6-phosphate isomerase, archaeal: SAMN05444156_1267.
- alpha-D-Glucose 6-phosphate <=> beta-D-Fructose 6-phosphate (R02740, EC 5.3.1.9). Catalysed by glucose-6-phosphate isomerase: SAMN05444156_1593, SAMN05444156_2497; glucose-6-phosphate isomerase, archaeal: SAMN05444156_1267.
- D-Fructose 6-phosphate <=> D-Fructose 1,6-bisphosphate. Diphosphate + D-Fructose 6-phosphate <=> Orthophosphate + D-Fructose 1,6-bisphosphate (R00764, EC 2.7.1.90). Catalysed by ATP-dependent phosphofructokinase / diphosphate-dependent phosphofructokinase: SAMN05444156_2578.
- Acetate => Acetyl-CoA. ATP + Acetate + CoA <=> AMP + Diphosphate + Acetyl-CoA (R00235, EC 6.2.1.1). Catalysed by acetyl-CoA synthetase: SAMN05444156_0527.
- Ethanol <=> Acetaldehyde. Ethanol + NADP+ <=> Acetaldehyde + NADPH + H+ (R00746, EC 1.1.1.2). Catalysed by alcohol/geraniol dehydrogenase (NADP+): SAMN05444156_2968; alcohol dehydrogenase (NADP+): SAMN05444156_0295.
- Ethanol <=> Acetaldehyde. Ethanol + NAD+ <=> Acetaldehyde + NADH + H+ (R00754, EC 1.1.1.1). Catalysed by S-(hydroxymethyl)glutathione dehydrogenase / alcohol dehydrogenase: SAMN05444156_0969; alcohol dehydrogenase, propanol-preferring: SAMN05444156_2501.
- D-Glucose 1-phosphate <=> alpha-D-Glucose 6-phosphate (R00959, EC 5.4.2.2). Catalysed by phosphoglucomutase: SAMN05444156_0555, SAMN05444156_2493.

## Compounds on the reference map, across all species
Pyruvate; Acetyl-CoA; D-Glucose; Acetate; Oxaloacetate; Thiamin diphosphate; Phosphoenolpyruvate; Acetaldehyde; D-Fructose 6-phosphate; D-Glucose 1-phosphate; Glycerone phosphate; D-Glyceraldehyde 3-phosphate; (S)-Lactate; 3-Phospho-D-glycerate; beta-D-Glucose; 3-Phospho-D-glyceroyl phosphate; alpha-D-Glucose; D-Fructose 1,6-bisphosphate; Ethanol; 2-Phospho-D-glycerate; alpha-D-Glucose 6-phosphate; 2,3-Bisphospho-D-glycerate; beta-D-Glucose 6-phosphate; Salicin; 2-(alpha-Hydroxyethyl)thiamine diphosphate; Arbutin; Arbutin 6-phosphate; Salicin 6-phosphate; Enzyme N6-(lipoyl)lysine; Enzyme N6-(dihydrolipoyl)lysine; [Dihydrolipoyllysine-residue acetyltransferase] S-acetyldihydrolipoyllysine

## Modules complete in this genome
- Glycolysis, core module involving three-carbon compounds (M00002)
- Gluconeogenesis, oxaloacetate => fructose-6P (M00003)
- Glycolysis (Embden-Meyerhof pathway), glucose => pyruvate (M00001)
- Pyruvate oxidation, pyruvate => acetyl-CoA (M00307)

## Related pathways
- Citrate cycle (TCA cycle); Pentose phosphate pathway; Starch and sucrose metabolism; Pyruvate metabolism; Propanoate metabolism; Carbon fixation by Calvin cycle
